[NiFe] hydrogenase maturation in Mycobacterium stomatepiae

Class: Protein modification. Proteins placed by automatic annotation (unreviewed entries).

Member. Genes: hypF_2 (MSTO_20650, A0A7I7Q668), hypF_1 (MSTO_17320, A0A7I7Q693)
  C-terminal L-cysteinyl-[HypE protein] + carbamoyl phosphate + ATP + H2O = C-terminal S-carboxamide-L-cysteinyl-[HypE protein] + AMP + phosphate + diphosphate + H(+) [RHEA:55636]
